Regulon: 676743528 targets
Species: Sisymbrium irio
Database: PlantRegMap
Method: promoter scan with the factor's binding motif, no further support

Genes with the motif in their promoter (421):
676703220, 676792368, 676729036, 676759678, 676766820, 676742814, 676776362, 676732930, 676793188, 676751246, 676705522, 676711224, 676711552, 676792242, 676719314, 676696508, 676718034, 676761178, 676768932, 676710446, 676757912, 676736960, 676778740, 676793310, 676790750,
676702834, 676745778, 676778312, 676751886, 676763798, 676794476, 676734762, 676781638, 676773374, 676737322, 676740060, 676740016, 676702246, 676763794, 676751400, 676759144, 676789828, 676783234, 676769866, 676707134, 676733506, 676712210, 676716756, 676794742, 676769676,
676730370, 676754620, 676750594, 676727598, 676709890, 676772792, 676751888, 676712298, 676779142, 676764874, 676711038, 676783036, 676764802, 676701746, 676749690, 676703164, 676770350, 676761320, 676748726, 676761736, 676793864, 676769822, 676731314, 676711570, 676704886,
676771170, 676714516, 676702016, 676743684, 676731594, 676778674, 676726018, 676748636, 676703846, 676696746, 676786008, 676768520, 676764146, 676724388, 676703298, 676728710, 676779110, 676787340, 676792210, 676775806, 676710246, 676780942, 676772774, 676773760, 676696102,
676715874, 676701164, 676740102, 676695568, 676789706, 676724446, 676739156, 676784294, 676707774, 676719742, 676757908, 676732564, 676720076, 676700600, 676783358, 676699816, 676775564, 676741762, 676714290, 676703434, 676789350, 676733152, 676787688, 676744020, 676726316,
676784278, 676778672, 676707146, 676794712, 676762896, 676758454, 676698076, 676705514, 676733804, 676717032, 676697776, 676701360, 676703576, 676784920, 676698754, 676771924, 676704500, 676731530, 676795028, 676699112, 676769876, 676784292, 676780642, 676741468, 676788106,
676793798, 676793836, 676698190, 676731756, 676778978, 676744992, 676746702, 676722662, 676783462, 676744984, 676703026, 676717566, 676747812, 676742498, 676757810, 676706888, 676752816, 676749484, 676718340, 676771742, 676719412, 676706314, 676695600, 676738066, 676735594,
676740248, 676738438, 676793328, 676736908, 676712838, 676764062, 676764134, 676745328, 676739808, 676707070, 676763020, 676697170, 676735800, 676767610, 676762034, 676698878, 676751056, 676740710, 676780078, 676766184, 676775614, 676783464, 676724772, 676728314, 676702034,
676722632, 676760624, 676726444, 676741760, 676710662, 676720102, 676724908, 676772258, 676697340, 676713132, 676779166, 676708594, 676731866, 676698560, 676786430, 676760646, 676731554, 676758054, 676701340, 676738140, 676706582, 676736072, 676724428, 676782456, 676766186,
676715194, 676779236, 676778496, 676765414, 676757240, 676755234, 676785466, 676756154, 676775592, 676738508, 676778080, 676745568, 676762948, 676700058, 676719504, 676779866, 676781586, 676703400, 676763588, 676769780, 676758078, 676776828, 676737086, 676736762, 676712290,
676712726, 676695634, 676775600, 676772326, 676765988, 676750336, 676780688, 676731754, 676704570, 676739498, 676736222, 676761796, 676725874, 676729976, 676698134, 676724040, 676706488, 676719328, 676778198, 676703206, 676789028, 676756668, 676717894, 676770272, 676711376,
676766090, 676698362, 676763190, 676745552, 676701850, 676714612, 676761858, 676794740, 676699318, 676770468, 676779724, 676744478, 676708036, 676785124, 676774742, 676768064, 676742582, 676738070, 676742684, 676781386, 676697792, 676695360, 676740812, 676731988, 676774892,
676788430, 676728390, 676755134, 676737498, 676741808, 676728200, 676773444, 676742080, 676746914, 676722722, 676789830, 676778242, 676769736, 676709338, 676769824, 676706542, 676714536, 676726698, 676775436, 676789568, 676785144, 676736872, 676789826, 676793678, 676720086,
676709068, 676720094, 676741616, 676769330, 676726672, 676744328, 676722064, 676750688, 676720024, 676791616, 676699192, 676757682, 676736892, 676765542, 676778066, 676713868, 676697718, 676738844, 676736202, 676710364, 676757762, 676714674, 676709850, 676782524, 676716798,
676733508, 676753028, 676708466, 676767764, 676790910, 676792804, 676715850, 676759342, 676741964, 676771604, 676734362, 676744566, 676727490, 676736556, 676788608, 676740440, 676768760, 676723358, 676713714, 676740326, 676743572, 676776350, 676698956, 676720030, 676755600,
676744138, 676697436, 676738956, 676734576, 676765490, 676769142, 676769668, 676718432, 676716302, 676731532, 676768492, 676719870, 676764202, 676779134, 676784858, 676771176, 676747434, 676713400, 676769056, 676771850, 676786802, 676791956, 676775204, 676715708, 676769904,
676707792, 676750380, 676765886, 676699544, 676748854, 676731786, 676779608, 676788070, 676760476, 676718848, 676746172, 676772328, 676705462, 676728056, 676698942, 676787572, 676749536, 676768434, 676793512, 676697056, 676767738
